sinapate ester biosynthesis

Organism: Zea mays NC358
Source: MaizeGDB_E2P2_NC358 E2P2 pathway table (computationally predicted pathway/genome database)

Identifier: PWY-3301
Pathway class: Cinnamate Biosynthesis
Linked pathways: sinapate -> ferulate and sinapate biosynthesis -> free phenylpropanoid acid biosynthesis
Evidence in the reference record: experimental
References: PMID 8972602, 11080303, 8382030, 15053762, 9880351, 11080161, 0009618461

Summary (from the reference record of this pathway):
General information: Sinapoylesters (sinapoylmalate, sinapoylcholine) have been found predominantly in the Brassicaceae family, where those esters are among the major soluble phenylpropanoid metabolites to be accumulated [PMID 8972602]. While the function of sinapoylcholine as such is not yet elucidated, sinapoylmalate has been found to act as an UV-B protectant in vegetative plant tissues [PMID 11080303]. It has been established that each of the sinapoyl esters are produced and utilized at different times in the course of the plant's development. During the germination of the seeds the formation of sinapoylglucose and sinapoylcholine prevails, which is reflected by the fact that most crucifer seeds are especially rich of sinapoylcholine (sinapine) [PMID 8382030]. The sinapine esterase hydrolyzes sinapine producing sinapate and choline which has been proposed to be needed for the biosynthesis of phosphatidylcholine (choline biosynthesis III) in the growing seedlings. In this development stage the seedlings use the released sinapate to produce sinapoylmalate via the intermediate sinapoylglucose [PMID 8972602] to increase UV-B tolerance. Sinapoylmalate is not produced under light limiting conditions, implicating that a light factor may be required for the final assembly of the compound [PMID 9880351]. This finding fits in the role and timed appearance of sinapoylmalate. Indeed, dark-grown seedlings contain considerably less sinapoylmalate and accumulate another sinapate ester, 1,2-disinapoylglucose instead. This has been discussed as a 'disproportionation' reaction to channel 1-sinapoylglucose towards diverse metabolic products in response to developmental circumstances. It has been shown that the biosynthesis and deposition of sinapate esters takes place in the vacuole, whereas the energy rich compound sinapoylglucose is probably formed in the cytosol. Sinapoylmalate has also been found to be accumulated in the adaxial surface of the leaves, suggesting the possibility of a transportation step between biosynthesis and accumulation of sinapate esters [PMID 9880351]. Special information: The sinapate ester pathway is governed by five enzymes, which appear to be transcriptional regulated in response to seed and seedling development. It has been proposed that the transcriptional control of the glucosyltransferase and sinapoyltransferases link sinapate to the sinapate ester pathway in a coordinated manner [PMID 15053762]. However, how the sinapate ester pathway is actually regulated is still a matter of debate. Based on results with a mutant line of Arabidopsis thaliana with enhanced expression of the gene encoding cinnamate 4-hydroxylase (C4H) coinciding with a increased production of sinapate esters, the C4H was proposed to be the rate-limiting step of this pathway [PMID 11080161]. This enzyme catalyzes the first step in the phenylpropanoid acid biosynthetic sequence leading to sinapic acid, the direct precursor for the sinapate esters. This sequence is also involved in the biosynthesis of syringyl lignin, where the ferulate-5-hydroxylase (F5H) catalyzing the final step to sinapate, is considered as a rate-limiting step [PMID 0009618461]. Consequently, this enzyme was proposed to be regulatory for the sinapate ester biosynthesis as well. However, Ruegger and coworkers [PMID 9880351] could demonstrate that, while F5H is regulatory involved in the making of syringyl lignin its role in sinapate ester biosynthesis is different. The results of this work point out either a more upstream transcriptional regulation excluding the phenylpropanoid acid pathway or a regulation which may be posttranscriptional in nature. Sinapoylesters are considered as antinutritive compounds, contributing to bitter taste, forming complexes with proteins during oil refining, and overall diminishing the value of seeds for human purposes. Special attention within this area is given to the prime model plant Arabidopsis thaliana, where the pathway has already been investigated on the molecular level [PMID 15053762].

Reactions in order:
1. 1-O-sinapoyl-β-D-glucose + choline => O-sinapoylcholine + D-glucopyranose (EC 2.3.1.91; 2.3.1.91-RXN)
   enzyme: sinapoylglucose--choline O-sinapoyltransferase, encoded by Zm00037ab310470
   follows step 3
2. H2O + O-sinapoylcholine => H+ + choline + sinapate (EC 3.1.1.49; SINAPINE-ESTERASE-RXN)
   enzyme: sinapine esterase, encoded by Zm00037ab029200, Zm00037ab029280, Zm00037ab048960, Zm00037ab112930, Zm00037ab121500, Zm00037ab159180, Zm00037ab159230, Zm00037ab159240, Zm00037ab159250, Zm00037ab159260, Zm00037ab162640, Zm00037ab225830, Zm00037ab342570, Zm00037ab342620, Zm00037ab362280, Zm00037ab363470, Zm00037ab434010
3. UDP-α-D-glucose + sinapate => 1-O-sinapoyl-β-D-glucose + UDP (EC 2.4.1.120; SINAPATE-1-GLUCOSYLTRANSFERASE-RXN)
   no enzyme is linked to this step in the database
4. 2 1-O-sinapoyl-β-D-glucose => 1,2-di-O-sinapoyl-β-D-glucose + D-glucopyranose (EC 2.3.1.103; 2.3.1.103-RXN)
   enzyme: sinapoylglucose--sinapoylglucose O-sinapoyltransferase, encoded by Zm00037ab081970
5. 1-O-sinapoyl-β-D-glucose + (S)-malate => sinapoyl-(S)-malate + D-glucopyranose (EC 2.3.1.92; 2.3.1.92-RXN)
   no enzyme is linked to this step in the database
   follows step 3

Genes (19): Zm00037ab310470, Zm00037ab029200, Zm00037ab029280, Zm00037ab048960, Zm00037ab112930, Zm00037ab121500, Zm00037ab159180, Zm00037ab159230, Zm00037ab159240, Zm00037ab159250, Zm00037ab159260, Zm00037ab162640, Zm00037ab225830, Zm00037ab342570, Zm00037ab342620, Zm00037ab362280, Zm00037ab363470, Zm00037ab434010, Zm00037ab081970
